One subsystem of EMBL GEMs Algoriphagus alkaliphilus DSM 22703, a genome-scale metabolic model of Algoriphagus alkaliphilus DSM 22703: 54 reactions and 33 genes.
The model file names no subsystems; reactions are grouped by the subsystem or pathway that their identifiers have in BiGG, VMH, KEGG or MetaCyc, so a group may be only a fragment of its pathway.

1. 2 Phosphoglycolate transport inout via proton symport
   H+ [extracellular space] + 2-Phosphoglycolate [extracellular space] <-> 2-Phosphoglycolate [cytosol] + H+ [cytosol]

2. L-arabinose transport via proton symport
   L-Arabinose [extracellular space] + H+ [extracellular space] <-> L-Arabinose [cytosol] + H+ [cytosol]
   Genes: WP_092728730.1

3. Cadminum transport out via antiport
   Cadmium [cytosol] + H+ [extracellular space] + Potassium [extracellular space] -> H+ [cytosol] + Potassium [cytosol] + Cadmium [extracellular space]
   Genes: WP_092728069.1

4. Citrate transport in via Ni complex
   Citrate [extracellular space] + H+ [extracellular space] + Nickel [extracellular space] -> Citrate [cytosol] + H+ [cytosol] + Nickel [cytosol]

5. Cobalt (Co+2) transport via diffusion (extracellular to cytoplasm)
   Co2+ [cytosol] <-> Co2+ [extracellular space]
   Genes: WP_092728215.1

6. Copper export via ATPase, EC 3.6.3.4
   ATP [cytosol] + Cu2+ [cytosol] + H2O [cytosol] -> ADP [cytosol] + H+ [cytosol] + Phosphate [cytosol] + Cu2+ [extracellular space]
   Genes: WP_092732115.1

7. Cytidine transport in via proton symport
   Cytidine [extracellular space] + H+ [extracellular space] -> Cytidine [cytosol] + H+ [cytosol]
   Genes: WP_092729798.1

8. Diacetyl transport out via proton antiport
   H+ [extracellular space] + Diacetyl [cytosol] -> H+ [cytosol] + Diacetyl [extracellular space]

9. D-alanine transport via proton symport
   D-Alanine [extracellular space] + H+ [extracellular space] <-> D-Alanine [cytosol] + H+ [cytosol]
   Genes: WP_092729582.1 or WP_092731515.1

10. Dihydroxyacetone transport via facilitated diffusion
   Dihydroxyacetone [extracellular space] <-> Dihydroxyacetone [cytosol]

11. D-serine transport via proton symport
   H+ [extracellular space] + D-Serine [extracellular space] <-> H+ [cytosol] + D-Serine [cytosol]
   Genes: WP_092731515.1

12. Iron (II) transport via ABC system
   ATP [cytosol] + H2O [cytosol] + Fe2+ [extracellular space] -> ADP [cytosol] + Fe2+ [cytosol] + H+ [cytosol] + Phosphate [cytosol]
   Genes: WP_092729458.1 or WP_092730216.1

13. Iron  III  dicitrate transport via ABC system
   ATP [cytosol] + H2O [cytosol] + 2 Citrate [extracellular space] + Fe3+ [extracellular space] -> ADP [cytosol] + 2 Citrate [cytosol] + Fe3+ [cytosol] + H+ [cytosol] + Phosphate [cytosol]
   Genes: WP_092728393.1 or WP_092733541.1

14. Folate transport via proton simport
   H+ [extracellular space] + Folate [extracellular space] <-> H+ [cytosol] + Folate [cytosol]

15. D-fructose transport in via proton symport (periplasm)
   D-Fructose [periplasm] + H+ [periplasm] -> D-Fructose [cytosol] + H+ [cytosol]
   Genes: WP_092728730.1

16. Fumarate reversible transport via symport
   Fumarate [extracellular space] + H+ [extracellular space] <-> Fumarate [cytosol] + H+ [cytosol]
   Genes: WP_092729559.1

17. D galactose transport in via proton symport
   D-Galactose [extracellular space] + H+ [extracellular space] -> D-Galactose [cytosol] + H+ [cytosol]
   Genes: WP_092728730.1

18. Galactitol transport via PEP:Pyr PTS
   Phosphoenolpyruvate [cytosol] + Galactitol [extracellular space] -> Galactitol 1-phosphate [cytosol] + Pyruvate [cytosol]

19. D gluconate transport via proton symport
   H+ [extracellular space] + D Gluconate [extracellular space] -> H+ [cytosol] + D Gluconate [cytosol]
   Genes: WP_092731858.1

20. D-gluconate transport via proton symport, reversible
   D-Gluconate [extracellular space] + H+ [extracellular space] <-> D-Gluconate [cytosol] + H+ [cytosol]
   Genes: WP_092731858.1

21. Glucan transport via ATP transporter
   ATP [cytosol] + H2O [cytosol] + Beta-1,3/1,4-glucan (Barley, n=6, Glc beta1->3,4 Glc) [extracellular space] -> ADP [cytosol] + H+ [cytosol] + Phosphate [cytosol] + Beta-1,3/1,4-glucan (Barley, n=6, Glc beta1->3,4 Glc) [cytosol]

22. Glucan transport via ATP transporter
   ATP [cytosol] + H2O [cytosol] + Beta-1,3/1,4-glucan (Barley, n=4, Glc beta1->3,4 Glc) [extracellular space] -> ADP [cytosol] + H+ [cytosol] + Phosphate [cytosol] + Beta-1,3/1,4-glucan (Barley, n=4, Glc beta1->3,4 Glc) [cytosol]

23. L glutamate transport via proton symport  reversible
   L-Glutamate [extracellular space] + H+ [extracellular space] <-> L-Glutamate [cytosol] + H+ [cytosol]
   Genes: WP_092729008.1

24. Na+/glutamate symport
   L-Glutamate [extracellular space] + Sodium [extracellular space] -> L-Glutamate [cytosol] + Sodium [cytosol]
   Genes: WP_092729008.1

25. Glycerol transport via uniport (facilitated diffusion)
   Glycerol [extracellular space] -> Glycerol [cytosol]
   Genes: WP_092730800.1

26. Hexadecanoate transport via proton symport
   H+ [periplasm] + Hexadecanoate (n-C16:0) [periplasm] -> H+ [cytosol] + Hexadecanoate (n-C16:0) [cytosol]
   Genes: WP_092729708.1

27. Hexanesulfonate transport via ABC system
   ATP [cytosol] + H2O [cytosol] + Hexanesulfonate [extracellular space] -> ADP [cytosol] + H+ [cytosol] + Phosphate [cytosol] + Hexanesulfonate [cytosol]

28. L histidine reversible transport via proton symport
   H+ [extracellular space] + L-Histidine [extracellular space] <-> H+ [cytosol] + L-Histidine [cytosol]
   Genes: WP_092733987.1

29. Inositol transport in via proton symport
   H+ [extracellular space] + Myo-Inositol [extracellular space] <-> H+ [cytosol] + Myo-Inositol [cytosol]

30. Potassium transport via uniport (facilitated diffusion)
   Potassium [extracellular space] -> Potassium [cytosol]
   Genes: WP_092727989.1

31. Malate HNa lactate antiporter
   L-Lactate [cytosol] + Sodium [cytosol] + 2 H+ [extracellular space] + L-Malate [extracellular space] -> 2 H+ [cytosol] + L-Malate [cytosol] + L-Lactate [extracellular space] + Sodium [extracellular space]
   Genes: WP_092728449.1

32. L malate reversible transport via proton symport
   H+ [extracellular space] + L-Malate [extracellular space] <-> H+ [cytosol] + L-Malate [cytosol]
   Genes: WP_092729559.1

33. Magnesium transport in/out via permease (no H+)
   Magnesium [extracellular space] -> Magnesium [cytosol]
   Genes: WP_092728215.1 or WP_092728687.1

34. Manganese transport via ABC system, EC 3.6.3.35
   ATP [cytosol] + H2O [cytosol] + Mn2+ [extracellular space] -> ADP [cytosol] + H+ [cytosol] + Mn2+ [cytosol] + Phosphate [cytosol]
   Genes: WP_092732176.1 and WP_092732178.1 and WP_092732180.1 and WP_092732182.1

35. Manganese transport in via proton symport
   H+ [extracellular space] + Mn2+ [extracellular space] -> H+ [cytosol] + Mn2+ [cytosol]
   Genes: WP_092728391.1

36. Ammonia ireversible transport (periplasm)
   H+ [periplasm] + Ammonium [periplasm] -> H+ [cytosol] + Ammonium [cytosol]
   Genes: WP_092729011.1 or WP_092733441.1

37. O-antigen unit (O5) translocase
   H+ [periplasm] + Undecaprenyl diphosphate galactose-rhamnose-mannose-abequose-acetyl [cytosol] -> H+ [cytosol] + Undecaprenyl diphosphate galactose-rhamnose-mannose-abequose-acetyl [periplasm]

38. O-antigen unit (O5) translocase
   Undecaprenyl diphosphate galactose-rhamnose-mannose-abequose-acetyl [periplasm] -> Undecaprenyl diphosphate galactose-rhamnose-mannose-abequose-acetyl [extracellular space]

39. Octadecenoate transport via proton symport
   H+ [periplasm] + Octadecenoate (n-C18:1) [periplasm] -> H+ [cytosol] + Octadecenoate (n-C18:1) [cytosol]

40. Pdima translocase
   Phthiocerol dimycocerosate A (Mtb) [cytosol] -> Phthiocerol dimycocerosate A (Mtb) [extracellular space]

41. Phosphate transport in/out via three Na+ symporter
   3 Sodium [extracellular space] + Phosphate [extracellular space] -> 3 Sodium [cytosol] + Phosphate [cytosol]
   Genes: WP_092733322.1

42. Inorganic diphosphatase (sodium translocation)
   H2O [cytosol] + Sodium [cytosol] + Diphosphate [cytosol] -> H+ [cytosol] + 2 Phosphate [cytosol] + Sodium [extracellular space]
   Genes: WP_092728771.1

43. Sulfate transport in via proton symport
   H+ [extracellular space] + Sulfate [extracellular space] -> H+ [cytosol] + Sulfate [cytosol]
   Genes: WP_092729389.1 or WP_092729847.1

44. Spermidine transport via ABC system, EC 3.6.3.31
   ATP [cytosol] + H2O [cytosol] + Spermidine [extracellular space] -> ADP [cytosol] + H+ [cytosol] + Phosphate [cytosol] + Spermidine [cytosol]

45. Sulfur diffusion
   Sulfur [extracellular space] <-> Sulfur [cytosol]
   Genes: none (spontaneous)

46. Thiamine transport via ABC system
   ATP [cytosol] + H2O [cytosol] + Thiamin [extracellular space] -> ADP [cytosol] + H+ [cytosol] + Phosphate [cytosol] + Thiamin [cytosol]

47. Thymidine transport in via proton symport
   H+ [extracellular space] + Thymidine [extracellular space] -> H+ [cytosol] + Thymidine [cytosol]
   Genes: WP_092729798.1

48. Urate permease
   H+ [extracellular space] + Urate [extracellular space] <-> H+ [cytosol] + Urate [cytosol]

49. Oligo-xylan ABC transport
   ATP [cytosol] + H2O [cytosol] + Xylan (4 backbone units, 1 glcur side chain) [extracellular space] -> ADP [cytosol] + H+ [cytosol] + Phosphate [cytosol] + Xylan (4 backbone units, 1 glcur side chain) [cytosol]

50. D-xylose transport in via proton symport
   H+ [extracellular space] + D-Xylose [extracellular space] -> H+ [cytosol] + D-Xylose [cytosol]
   Genes: WP_092728730.1

51. Calcium efflux  via ABC system, EC 3.6.3, 3.6.3.8
   ATP [cytosol] + Calcium [cytosol] + H2O [cytosol] -> ADP [cytosol] + H+ [cytosol] + Phosphate [cytosol] + Calcium [extracellular space]
   Genes: WP_092735171.1

52. Citrate transport in via Ca complex
   Calcium [extracellular space] + Citrate [extracellular space] + H+ [extracellular space] -> Calcium [cytosol] + Citrate [cytosol] + H+ [cytosol]
   Genes: WP_092729939.1

53. Citrate transport in via Zn complex
   Citrate [extracellular space] + H+ [extracellular space] + Zinc [extracellular space] -> Citrate [cytosol] + H+ [cytosol] + Zinc [cytosol]

54. Zinc transport out via antiport
   Zinc [cytosol] + H+ [extracellular space] + Potassium [extracellular space] -> H+ [cytosol] + Potassium [cytosol] + Zinc [extracellular space]
   Genes: WP_092728069.1

Subsystem: Transport